L-lysine biosynthesis via DAP pathway in Desulfotomaculum nigrificans CO-1-SRB

Class: Amino-acid biosynthesis. Proteins placed by automatic annotation (unreviewed entries).

Sub-pathway: (S)-tetrahydrodipicolinate from L-aspartate
Step 1 of 4: aspartate kinase (EC 2.7.2.4). Genes: Desca_1475 (F6B611), Desca_1999 (F6B966)
  L-aspartate + ATP = 4-phospho-L-aspartate + ADP [RHEA:23776]
Step 2 of 4: aspartate-semialdehyde dehydrogenase (EC 1.2.1.11). Genes: asd (Desca_1476, F6B612)
  L-aspartate 4-semialdehyde + phosphate + NADP(+) = 4-phospho-L-aspartate + NADPH + H(+) [RHEA:24284]
Step 3 of 4: 4-hydroxy-tetrahydrodipicolinate synthase (EC 4.3.3.7). Genes: dapA (Desca_1474, F6B610)
  L-aspartate 4-semialdehyde + pyruvate = (2S,4S)-4-hydroxy-2,3,4,5-tetrahydrodipicolinate + H2O + H(+) [RHEA:34171]
Step 4 of 4: 4-hydroxy-tetrahydrodipicolinate reductase (EC 1.17.1.8). Genes: dapB (Desca_1479, F6B615)
  (S)-2,3,4,5-tetrahydrodipicolinate + NAD(+) + H2O = (2S,4S)-4-hydroxy-2,3,4,5-tetrahydrodipicolinate + NADH + H(+) [RHEA:35323]
  (S)-2,3,4,5-tetrahydrodipicolinate + NADP(+) + H2O = (2S,4S)-4-hydroxy-2,3,4,5-tetrahydrodipicolinate + NADPH + H(+) [RHEA:35331]

Sub-pathway: LL-2,6-diaminopimelate from (S)-tetrahydrodipicolinate (aminotransferase route)
Step 1 of 1: LL-diaminopimelate aminotransferase (EC 2.6.1.83). Genes: dapL (Desca_1275, F6B4M2)
  (2S,6S)-2,6-diaminopimelate + 2-oxoglutarate = (S)-2,3,4,5-tetrahydrodipicolinate + L-glutamate + H2O + H(+) [RHEA:23988]

Sub-pathway: DL-2,6-diaminopimelate from LL-2,6-diaminopimelate
Step 1 of 1: diaminopimelate epimerase (EC 5.1.1.7). Genes: dapF (Desca_1274, F6B4M1)
  (2S,6S)-2,6-diaminopimelate = meso-2,6-diaminopimelate [RHEA:15393]

Sub-pathway: L-lysine from DL-2,6-diaminopimelate
Step 1 of 1: diaminopimelate decarboxylase (EC 4.1.1.20). Genes: lysA (Desca_2041, F6B9I4)
  meso-2,6-diaminopimelate + H(+) = L-lysine + CO2 [RHEA:15101]
